Organism: Microbulbifer rhizosphaerae. Proteins placed by automatic annotation (unreviewed entries).

Sub-pathway: L-kynurenine from L-tryptophan
Step 1 of 2: tryptophan 2,3-dioxygenase (EC 1.13.11.11). Genes: kynA (FHS09_003156, A0A7W4WDL6)
  L-tryptophan + O2 = N-formyl-L-kynurenine [RHEA:24536]

Pathway: L-tryptophan degradation via kynurenine pathway (amino-acid degradation) in Microbulbifer rhizosphaerae.
